Vesicle trafficking > exocytic trafficking > Exocyst complex > component SEC10
Cucumis sativus L., MapMan bin assignment (PLAZA 5.0)

Identifier: 22.5.1.6
Parent bin: Vesicle trafficking > exocytic trafficking > Exocyst complex

Genes assigned to this bin (1):
- CsaV3_3G008620
